Pathway: Various types of N-glycan biosynthesis - Lates calcarifer (barramundi perch)
KEGG pathway lcf00513
Organism: Lates calcarifer (barramundi perch) (Eukaryotes > Animals > Fishes > other Teleostei)
Genes are placed on KEGG's reference pathway by orthology. The organism may not use every step.
Class: Metabolism > Glycan biosynthesis and metabolism

## Reactions
(Glc)3 (GlcNAc)2 (Man)9 (PP-Dol)1 + Protein asparagine => Dolichyl diphosphate + (Glc)3 (GlcNAc)2 (Man)9 (Asn)1. Protein asparagine + G00008 <=> Dolichyl diphosphate + G00009 (R05976, EC 2.4.99.18). Catalysed by dolichyl-diphosphooligosaccharide---protein glycosyltransferase subunit 4: ost4 (108898074); dolichyl-diphosphooligosaccharide---protein glycosyltransferase: stt3b (108889079), stt3a (108893455); dolichyl-diphosphooligosaccharide---protein glycosyltransferase subunit 1 (ribophorin I): rpn1 (108885639); dolichyl-diphosphooligosaccharide---protein glycosyltransferase subunit 2 (ribophorin II): rpn2 (108886577); dolichyl-diphosphooligosaccharide---protein glycosyltransferase subunit DAD1/OST2: dad1 (108883958); dolichyl-diphosphooligosaccharide---protein glycosyltransferase subunit DDOST/WBP1: ddost (108882599); dolichyl-diphosphooligosaccharide---protein glycosyltransferase subunit MAGT1/TUSC3: 108875493, tusc3 (108875785); oligosaccharyltransferase complex subunit OSTC: ostc (108892863); transmembrane protein 258: tmem258 (108886766); dolichyl-diphosphooligosaccharide--protein glycosyltransferase subunit KCP2: krtcap2 (108885941).
(GlcNAc)2 (Man)9 (Asn)1 => (GlcNAc)2 (Man)8 (Asn)1. H2O + G00011 <=> D-Mannose + G10694 (R06722, EC 3.2.1.209). Catalysed by endoplasmic reticulum Man9GlcNAc2 1,2-alpha-mannosidase: man1b1b (108878392), man1b1a (108889011).
(GlcNAc)2 (Man)8 (Asn)1 => (GlcNAc)2 (Man)5 (Asn)1. G10694 + 3 H2O <=> G00012 + 3 D-Mannose (R12479, EC 3.2.1.113). Catalysed by mannosyl-oligosaccharide alpha-1,2-mannosidase: man1a2 (108872812), man1a1 (108885258), 108899472.
(GlcNAc)2 (Man)5 (Asn)1 => (GlcNAc)3 (Man)5 (Asn)1. UDP-N-acetyl-D-glucosamine + G00012 <=> UDP + G00013 (R05983, EC 2.4.1.101). Catalysed by alpha-1,3-mannosyl-glycoprotein beta-1,2-N-acetylglucosaminyltransferase: mgat1b (108896390), mgat1a (108899572).
(GlcNAc)3 (Man)5 (Asn)1 => (GlcNAc)3 (Man)3 (Asn)1. G00013 + 2 H2O <=> G00014 + 2 alpha-D-Mannose (R05984, EC 3.2.1.114). Catalysed by alpha-mannosidase II: man2a1 (108874626), man2a2 (108875305).
(GlcNAc)3 (Man)3 (Asn)1 => (GlcNAc)4 (Man)3 (Asn)1. UDP-N-acetyl-D-glucosamine + G00014 <=> UDP + G00015 (R05985, EC 2.4.1.143). Catalysed by alpha-1,6-mannosyl-glycoprotein beta-1,2-N-acetylglucosaminyltransferase: si:ch73-91k6.2 (108895810), mgat2 (108896893).
(GlcNAc)4 (Man)3 (Asn)1 => Core fucose. GDP-L-fucose + G00015 <=> GDP + Core fucose (R05988, EC 2.4.1.68). Catalysed by glycoprotein 6-alpha-L-fucosyltransferase: fut8b (108873492).
Core fucose => (Gal)2 (GlcNAc)4 (LFuc)1 (Man)3 (Asn)1. 2 UDP-D-galactose + Core fucose <=> 2 UDP + G00017 (R05989, EC 2.4.1.38). Catalysed by beta-1,4-galactosyltransferase 1: 108879172, b4galt1l (108885296), 108900792; beta-1,4-galactosyltransferase 2: b4galt2 (108883305); beta-1,4-galactosyltransferase 3: b4galt3 (108877881), si:dkey-199f5.8 (108899405).
(GlcNAc)3 (Man)3 (Asn)1 => (GlcNAc)3 (LFuc)1 (Man)3 (Asn)1. GDP-L-fucose + G00014 <=> GDP + G10770 (R09319, EC 2.4.1.68). Catalysed by glycoprotein 6-alpha-L-fucosyltransferase: fut8b.
(Gal)1 (GlcNAc)3 (LFuc)1 (Man)3 (Asn)1 => (Gal)1 (GlcNAc)2 (LFuc)1 (Man)3 (Asn)1. G13057 + H2O <=> N-Acetyl-D-glucosamine + G13058 (R09323, EC 3.2.1.52). Catalysed by hexosaminidase: hexdc (108872649).
UDP-N-acetyl-D-glucosamine + N-Acetyl-D-glucosaminyldiphosphodolichol <=> UDP + N,N'-Chitobiosyldiphosphodolichol (R05970, EC 2.4.1.141). Catalysed by beta-1,4-N-acetylglucosaminyltransferase: zgc:92907 (108872484), 108879373, alg13 (108882274); beta-1,4-N-acetylglucosaminyltransferase: alg14 (108898772).
GDP-D-mannose + N,N'-Chitobiosyldiphosphodolichol <=> GDP + G00003 (R05972, EC 2.4.1.142). Catalysed by beta-1,4-mannosyltransferase: alg1 (108888581).
GDP-D-mannose + G00003 <=> GDP + G00004 (R05973, EC 2.4.1.132). Catalysed by alpha-1,3/alpha-1,6-mannosyltransferase: alg2 (108889631).
UDP-N-acetyl-D-glucosamine + G00015 <=> UDP + G00020 (R05987, EC 2.4.1.145). Catalysed by alpha-1,3-mannosylglycoprotein beta-1,4-N-acetylglucosaminyltransferase A/B: mgat4b (108873745), mgat4a (108900988), zgc:154054 (127141590).
G00005 + GDP-D-mannose <=> G10526 + GDP (R06127, EC 2.4.1.131). Catalysed by alpha-1,2-mannosyltransferase: alg11 (108872993), 108896321.
G10526 + GDP-D-mannose <=> G00006 + GDP (R06128, EC 2.4.1.131). Catalysed by alpha-1,2-mannosyltransferase: alg11, 108896321.
GDP-D-mannose + G00004 <=> GDP + G00005 (R06238, EC 2.4.1.257). Catalysed by alpha-1,3/alpha-1,6-mannosyltransferase: alg2.
Dolichyl phosphate D-mannose + G00006 <=> Dolichyl phosphate + G10595 (R06258, EC 2.4.1.258). Catalysed by alpha-1,3-mannosyltransferase: alg3 (108883543).
Dolichyl phosphate D-mannose + G10596 <=> Dolichyl phosphate + G10597 (R06260, EC 2.4.1.260). Catalysed by alpha-1,6-mannosyltransferase: alg12 (108899853).
Dolichyl phosphate D-mannose + G10597 <=> Dolichyl phosphate + G00007 (R06261, EC 2.4.1.261). Catalysed by alpha-1,2-mannosyltransferase: alg9 (108893576).

## Interactions and regulation (reference wiring, genes placed by orthology)
man1b1b/man1b1a is linked to man1a2/man1a1/108899472 [MAN1A_C] (relation type not given).
man1a2/man1a1/108899472 [MAN1A_C] is linked to mgat1b/mgat1a (relation type not given).
mgat1b/mgat1a is linked to man2a1/man2a2 (relation type not given).
man2a1/man2a2 is linked to mgat2/si:ch73-91k6.2 (relation type not given).

## Other genes on the map
108873888: CMP-N-acetylneuraminate-beta-1,4-galactoside alpha-2,3-sialyltransferase-like isoform X1 [K00781; EC 2.4.3.6]
st3gal3b (108883688): ST3 beta-galactoside alpha-2,3-sialyltransferase 3b isoform X1 [K00781; EC 2.4.3.6]
108896965: CMP-N-acetylneuraminate-beta-1,4-galactoside alpha-2,3-sialyltransferase isoform X1 [K00781; EC 2.4.3.6]
b4galnt3b (108875136): beta-1,4-N-acetylgalactosaminyltransferase 3 [K09656; EC 2.4.1.244]
b4galnt4a (108875398): N-acetyl-beta-glucosaminyl-glycoprotein 4-beta-N-acetylgalactosaminyltransferase 1 [K09657; EC 2.4.1.244]
108876873: carbohydrate sulfotransferase 8 isoform X1 [K09672; EC 2.8.2.-]
108891736: carbohydrate sulfotransferase 8 [K09672; EC 2.8.2.-]
108897653: carbohydrate sulfotransferase 8-like [K09672; EC 2.8.2.-]
hexb (108881245): LOW QUALITY PROTEIN: beta-hexosaminidase subunit beta [K12373; EC 3.2.1.52]
hexa (108886290): beta-hexosaminidase subunit alpha [K12373; EC 3.2.1.52]
mgat4c (108880860): alpha-1,3-mannosyl-glycoprotein 4-beta-N-acetylglucosaminyltransferase C [K13748; EC 2.4.1.201, 2.4.1.145]
108880875: alpha-1,3-mannosyl-glycoprotein 4-beta-N-acetylglucosaminyltransferase C [K13748; EC 2.4.1.201, 2.4.1.145]
108899620: alpha-1,3-mannosyl-glycoprotein 4-beta-N-acetylglucosaminyltransferase C isoform X1 [K13748; EC 2.4.1.201, 2.4.1.145]

## Modules complete in this genome
N-glycosylation by oligosaccharyltransferase (M00072)
